Dimethylallyl diphosphate biosynthesis in Mobiluncus porci

Class: Isoprenoid biosynthesis. Proteins placed by automatic annotation (unreviewed entries).

Sub-pathway: dimethylallyl diphosphate from (2E)-4-hydroxy-3-methylbutenyl diphosphate
Step 1 of 1: 4-hydroxy-3-methylbut-2-enyl diphosphate reductase (EC 1.17.7.4). Genes: ispH (FYJ63_06820, A0A7K0K380)
  isopentenyl diphosphate + 2 oxidized [2Fe-2S]-[ferredoxin] + H2O = (2E)-4-hydroxy-3-methylbut-2-enyl diphosphate + 2 reduced [2Fe-2S]-[ferredoxin] + 2 H(+) [RHEA:24488]
  dimethylallyl diphosphate + 2 oxidized [2Fe-2S]-[ferredoxin] + H2O = (2E)-4-hydroxy-3-methylbut-2-enyl diphosphate + 2 reduced [2Fe-2S]-[ferredoxin] + 2 H(+) [RHEA:24825]
